MapMan bin: Cell cycle organisation > cytokinesis > phragmoplast microtubule organization > microtubule-associated protein (MAP65-3)
Species: Oryza sativa ssp. japonica
Database: MapMan bin assignment (PLAZA 5.0)
Identifier: 13.4.3.5
Parent bin: Cell cycle organisation > cytokinesis > phragmoplast microtubule organization

Genes assigned to this bin (2):
- LOC4324106 (65-kDa microtubule-associated protein 3)
- LOC4339545 (65-kDa microtubule-associated protein 3)
